Organism: Billgrantia pellis. Proteins placed by automatic annotation (unreviewed entries).

Member: dTDP-4-dehydrorhamnose 3,5-epimerase (EC 5.1.3.13). Genes: rfbC (F0A17_01375, A0A7V7G2G3)
  dTDP-4-dehydro-6-deoxy-alpha-D-glucose = dTDP-4-dehydro-beta-L-rhamnose [RHEA:16969]
Member: dTDP-4-dehydrorhamnose reductase (EC 1.1.1.133). Genes: F0A17_08235 (A0A7V7G1X9)
  dTDP-beta-L-rhamnose + NADP(+) = dTDP-4-dehydro-beta-L-rhamnose + NADPH + H(+) [RHEA:21796]

Pathway: dTDP-L-rhamnose biosynthesis (carbohydrate biosynthesis) in Billgrantia pellis.
